23S rRNA modification in Gemmatirosa kalamazoonensis KBS708

Genome GCF_000522985.1 (Other_Bacteria); 7 of 12 orthologous groups present.

- RlmH, 23S rRNA pseudoU1915 N3-methylase RlmH (COG1576; EC 2.1.1.177): J421_RS16235 (WP_025412231.1, 155 aa)
- RlmK, 23S rRNA G2069 N7-methylase RlmK or C1962 C5-methylase RlmI (COG1092; EC 2.1.1.264): J421_RS13055 (WP_025411624.1, 388 aa)
- RlmL, 23S rRNA G2445 N2-methylase RlmL (COG0116; EC 2.1.1.173): J421_RS00365 (WP_025409168.1, 390 aa)
- RlmN, 23S rRNA A2503 and tRNA A37 adenine C2-methylase RlmN (COG0820; EC 2.1.1.192): J421_RS16895 (WP_201773030.1, 391 aa)
- RlhA, 23S rRNA C2501 and tRNA U34 5'-hydroxylation protein RlhA/YrrN/YrrO (COG0826): J421_RS16815 (WP_025412345.1, 835 aa)
- RluA, 23S rRNA- or tRNA-specific pseudouridine synthase RluA (COG0564; EC 5.4.99.28;EC 5.4.99.29): J421_RS15315 (WP_025412057.1, 340 aa)
- YhaM, 23S rRNA maturation 3'-5' exoribonuclease YhaM (COG3481): J421_RS02480 (WP_025409580.1, 331 aa)
Not found in this genome: RlmE (COG0293), RlmF (COG3129), RlmJ (COG2961), RlmM (COG2933), MrnC (COG1939)
